MapMan bin: Chromatin organisation > DNA methylation > RNA-directed DNA methylation (RdDM) pathway > downstream SUVH-DNAJ methylation reader complex
Species: Zea mays
Database: MapMan bin assignment (PLAZA 5.0)
Identifier: 12.5.1.16
Parent bin: Chromatin organisation > DNA methylation > RNA-directed DNA methylation (RdDM) pathway
Child terms with annotated genes: Chromatin organisation > DNA methylation > RNA-directed DNA methylation (RdDM) pathway > downstream SUVH-DNAJ methylation reader complex > methylated DNA binding component SUVH1/3 (5)

Chromatin organisation > DNA methylation > RNA-directed DNA methylation (RdDM) pathway > downstream SUVH-DNAJ methylation reader complex > methylated DNA binding component SUVH1/3 (5):
LOC542102 LOC100280164 LOC103650383 LOC542085 LOC541980
